Organism: Aegilops tauschii

Inferred computationally, by protein orthology, from the curated rice pathway; names of forms and residue numbers follow that pathway's proteins.

Steps in order:

(1) GTP cyclohydrolase II
Equation: 3 H2O + GTP -> 2,5-diamino-6-(ribosylamino)-4-(3H)-pyrimidinone 5'-phosphate + PPi + HCOOH
Takes place in: cytosol
Catalyst: GTP cyclohydrolase II, GTP cyclohydrolase II activity (EC 3.5.4.25)
Where:
  2,5-diamino-6-(ribosylamino)-4-(3H)-pyrimidinone 5'-phosphate = 2,5-diamino-4-hydroxy-6-(5-phosphoribosylamino)pyrimidine
  HCOOH = formate
  GTP cyclohydrolase II = any of AET6Gv20548400, LOC109749705
Leads to: step 2

(2) diaminohydroxyphosphoribosylaminopyrimidine deaminase
Equation: 2,5-diamino-6-(ribosylamino)-4-(3H)-pyrimidinone 5'-phosphate + H2O -> 5-amino-6-(5'-phosphoribosylamino)uracil + NH3
Takes place in: cytosol
Catalyst: AET4Gv20822000, diaminohydroxyphosphoribosylaminopyrimidine deaminase activity (EC 3.5.4.26)
Where:
  5-amino-6-(5'-phosphoribosylamino)uracil = 5-amino-6-(5-phospho-beta-D-ribosylamino)uracil
Leads to: step 3

(3) 5-amino-6-(5-phosphoribosylamino)uracil reductase
Equation: 5-amino-6-(5'-phosphoribosylamino)uracil + NADPH + H+ -> 5-amino-6-(5'-phosphoribitylamino)uracil + NADP+
Takes place in: cytosol
Catalyst: AET4Gv20822000, 5-amino-6-(5-phosphoribosylamino)uracil reductase activity (EC 1.1.1.193)
Where:
  5-amino-6-(5'-phosphoribitylamino)uracil = 5-amino-6-(5-phospho-D-ribitylamino)uracil

(4) riboflavin synthase
Equation: 6,7-dimethyl-8-(1-D-ribityl)lumazine -> 5-amino-6-ribitylamino-2,4(1H,3H)-pyrimidinedione + RIB
Takes place in: cytosol
Catalyst: LOC109770356, riboflavin synthase activity (EC 2.5.1.9)
Where:
  5-amino-6-ribitylamino-2,4(1H,3H)-pyrimidinedione = 5-amino-6-(D-ribitylamino)uracil
  RIB = riboflavin(1-)
Leads to: step 5

(5) riboflavin kinase
Equation: RIB + ATP -> FMN + ADP
Takes place in: cytosol
Catalyst: riboflavin kinase, riboflavin kinase activity (EC 2.7.1.26)
Where:
  riboflavin kinase = any of AET1Gv20374300, AET5Gv20477200
Leads to: step 6

(6) FAD synthetase
Equation: FMN + ATP -> FAD + PPi
Takes place in: cytosol
Catalyst: AET5Gv20477200, FMN adenylyltransferase activity (EC 2.7.7.2)

Participating genes (6): AET1Gv20374300, AET4Gv20822000, AET5Gv20477200, AET6Gv20548400, LOC109749705, LOC109770356

Pathway: Flavin biosynthesis
Plant Reactome R-ATA-1119379; GO: FAD biosynthetic process (GO:0006747)

Parent pathway: Cofactor biosyntheses